# Biosynthesis of various antibiotics - Pseudonocardia broussonetiae
KEGG pathway pbro00998
Organism: Pseudonocardia broussonetiae (Prokaryotes > Bacteria > Actinomycetota > Pseudonocardia)
Projected from a reference pathway through KEGG orthologs, so not all of it need apply to this organism.
Class: Metabolism > Biosynthesis of other secondary metabolites

Reactions:
  Anthraniloyl-CoA => 2-Methylquinolin-4-ol. Anthraniloyl-CoA + 2 Malonyl-CoA <=> 2-Methylquinolin-4-ol + 3 CO2 + 3 CoA (R12049, EC 2.3.1.-). Catalysed by acyl carrier protein: HOP40_17495.
  O-Phospho-L-serine => N-[(2S)-2-Amino-2-carboxyethyl]-L-glutamate. O-Phospho-L-serine + L-Glutamate <=> N-[(2S)-2-Amino-2-carboxyethyl]-L-glutamate + Orthophosphate (R11705, EC 2.5.1.140). Catalysed by N-(2-amino-2-carboxyethyl)-L-glutamate synthase: sbnA (HOP40_02840).
